Collecting duct acid secretion - Hylobates moloch (silvery gibbon)
KEGG pathway hmh04966
Organism: Hylobates moloch (silvery gibbon) (Eukaryotes > Animals > Mammals > Primates)
Genes are placed on KEGG's reference pathway by orthology. The organism may not use every step.
Class: Organismal Systems > Excretory system

Genes:
  ATP4A (116478910): potassium-transporting ATPase alpha chain 1 isoform X2 [K01542; EC 7.2.2.19]
  ATP4B (116467592): potassium-transporting ATPase subunit beta [K01543; EC 7.2.2.19]
  ATP6V1A (116466938): V-type proton ATPase catalytic subunit A [K02145; EC 7.1.2.2]
  ATP6V0D1 (116471389): V-type proton ATPase subunit d 1 [K02146]
  ATP6V0D2 (116812669): V-type proton ATPase subunit d 2 [K02146]
  ATP6V1B2 (116461625): V-type proton ATPase subunit B, brain isoform [K02147]
  ATP6V1B1 (116483115): V-type proton ATPase subunit B, kidney isoform [K02147]
  ATP6V1C2 (116480231): V-type proton ATPase subunit C 2 isoform X2 [K02148]
  ATP6V1C1 (116813494): V-type proton ATPase subunit C 1 [K02148]
  ATP6V1D (116485159): V-type proton ATPase subunit D [K02149]
  ATP6V1E1 (116459451): V-type proton ATPase subunit E 1 isoform X1 [K02150]
  ATP6V1E2 (116484010): V-type proton ATPase subunit E 2 [K02150]
  116461898: V-type H+-transporting ATPase subunit F [K02151]
  ATP6V1F (116814333): V-type proton ATPase subunit F [K02151]
  ATP6V1G3 (116457607): V-type proton ATPase subunit G 3 isoform X1 [K02152]
  ATP6V1G2 (116460114): V-type proton ATPase subunit G 2 isoform X1 [K02152]
  ATP6V1G1 (116475582): V-type proton ATPase subunit G 1 [K02152]
  116478647: V-type H+-transporting ATPase subunit G [K02152]
  ATP6V0E1 (116471860): V-type proton ATPase subunit e 1 [K02153]
  116472431: V-type H+-transporting ATPase subunit e [K02153]
  116473889: V-type H+-transporting ATPase subunit e [K02153]
  116814509: V-type H+-transporting ATPase subunit e [K02153]
  TCIRG1 (116469099): V-type proton ATPase 116 kDa subunit a 3 [K02154]
  ATP6V0A1 (116474867): V-type proton ATPase 116 kDa subunit a 1 isoform X1 [K02154]
  ATP6V0A2 (116477722): V-type proton ATPase 116 kDa subunit a 2 isoform X1 [K02154]
  ATP6V0A4 (116812153): V-type proton ATPase 116 kDa subunit a 4 [K02154]
  116459797: V-type H+-transporting ATPase 16kDa proteolipid subunit [K02155]
  ATP6V0C (116462335): V-type proton ATPase 16 kDa proteolipid subunit c [K02155]
  SLC4A1 (116474940): band 3 anion transport protein [K06573]
  SLC12A7 (116456784): solute carrier family 12 member 7 [K13627]
  CA2 (116813377): carbonic anhydrase 2 [K18245; EC 4.2.1.1]
